L-isoleucine biosynthesis in Klebsiella aerogenes KCTC 2190

Class: Amino-acid biosynthesis. Proteins placed by automatic annotation (unreviewed entries).

Sub-pathway: 2-oxobutanoate from L-threonine
Step 1 of 1: threonine ammonia-lyase (EC 4.3.1.19). Genes: ilvA (EAE_07730, A0A0H3FM25)
  L-threonine = 2-oxobutanoate + NH4(+) [RHEA:22108]

Sub-pathway: L-isoleucine from 2-oxobutanoate
Step 1 of 4: acetolactate synthase (EC 2.2.1.6). Genes: EAE_06885 (A0A0H3FNK0), ilvH (EAE_11205, A0A0H3FNY4), EAE_07710 (A0A0H3FP18), EAE_06890 (A0A0H3FP69), EAE_11200 (A0A0H3FRR4)
  2 pyruvate + H(+) = (2S)-2-acetolactate + CO2 [RHEA:25249]
Step 2 of 4: ketol-acid reductoisomerase (NADP(+)) (EC 1.1.1.86); ketol-acid reductoisomerase [NAD(P)(+)] (EC 1.1.1.383). Genes: ilvC (EAE_07740, A0A0H3FPP8)
  (2R)-2,3-dihydroxy-3-methylbutanoate + NADP(+) = (2S)-2-acetolactate + NADPH + H(+) [RHEA:22068]
  (2R,3R)-2,3-dihydroxy-3-methylpentanoate + NADP(+) = (S)-2-ethyl-2-hydroxy-3-oxobutanoate + NADPH + H(+) [RHEA:13493]
Step 3 of 4: dihydroxy-acid dehydratase (EC 4.2.1.9). Genes: ilvD (EAE_07725, A0A0H3FUK3)
  (2R,3R)-2,3-dihydroxy-3-methylpentanoate = (S)-3-methyl-2-oxopentanoate + H2O [RHEA:27694]
  (2R)-2,3-dihydroxy-3-methylbutanoate = 3-methyl-2-oxobutanoate + H2O [RHEA:24809]
Step 4 of 4: branched-chain-amino-acid transaminase (EC 2.6.1.42). Genes: ilvE (EAE_07720, A0A0H3FM70)
  L-leucine + 2-oxoglutarate = 4-methyl-2-oxopentanoate + L-glutamate [RHEA:18321]
  L-isoleucine + 2-oxoglutarate = (S)-3-methyl-2-oxopentanoate + L-glutamate [RHEA:24801]
  L-valine + 2-oxoglutarate = 3-methyl-2-oxobutanoate + L-glutamate [RHEA:24813]
